A KEGG organism pathway
Organism: Xanthomonas tesorieronis (Prokaryotes > Bacteria > other Gammaproteobacteria > Xanthomonas)
Genes are placed on KEGG's reference pathway by orthology. The organism may not use every step.
Only part of this genome's gene assignments is listed here.

Genes
- ppk1 (AB3X08_16800): polyphosphate kinase [K00937; EC 2.7.4.1]
- pnp (AB3X08_13965): polyribonucleotide nucleotidyltransferase [K00962; EC 2.7.7.8]
- pcnB (AB3X08_12295): poly(A) polymerase [K00970; EC 2.7.7.19]
- eno (AB3X08_12645): enolase 1/2/3 [K01689; EC 4.2.1.11]
- rho (AB3X08_02850): transcription termination factor Rho [K03628]
- recQ (AB3X08_06245): ATP-dependent DNA helicase RecQ [K03654; EC 5.6.2.4]
- hfq (AB3X08_12565): host factor-I protein [K03666]
- rhlB (AB3X08_02860): ATP-dependent RNA helicase RhlB [K03732; EC 5.6.2.7]
- dnaK (AB3X08_09870): molecular chaperone DnaK [K04043]
- groL (AB3X08_19690): chaperonin GroEL [K04077; EC 5.6.1.7]
- rnr (AB3X08_08445): ribonuclease R [K12573; EC 3.1.13.1]
- ppk2 (AB3X08_17360): polyphosphate kinase [K22468; EC 2.7.4.34]

Name of this pathway: RNA degradation - Xanthomonas tesorieronis
KEGG pathway xts03018
Class: Genetic Information Processing > Folding, sorting and degradation
